Fatty acid beta-oxidation in Pistricoccus aurantiacus

Class: Lipid metabolism. Proteins placed by automatic annotation (unreviewed entries).

Member: long-chain-acyl-CoA dehydrogenase (EC 1.3.8.8); medium-chain acyl-CoA dehydrogenase (EC 1.3.8.7). Genes: FGL86_11360 (A0A5B8STF0)
  a long-chain 2,3-saturated fatty acyl-CoA + oxidized [electron-transfer flavoprotein] + H(+) = a long-chain (2E)-enoyl-CoA + reduced [electron-transfer flavoprotein] [RHEA:17721]
  a medium-chain 2,3-saturated fatty acyl-CoA + oxidized [electron-transfer flavoprotein] + H(+) = a medium-chain (2E)-enoyl-CoA + reduced [electron-transfer flavoprotein] [RHEA:14477]
Member: acetyl-CoA C-acyltransferase (EC 2.3.1.16). Genes: fadA (FGL86_15685, A0A5B8SUG4)
  an acyl-CoA + acetyl-CoA = a 3-oxoacyl-CoA + CoA [RHEA:21564]
Member: 3-hydroxyacyl-CoA dehydrogenase (EC 1.1.1.35). Genes: fadB (FGL86_15690, A0A5B8SW72)
  a (3S)-3-hydroxyacyl-CoA + NAD(+) = a 3-oxoacyl-CoA + NADH + H(+) [RHEA:22432]
